Nitrogen metabolism in Chitinophaga filiformis DSM 527
Subsystem of EMBL GEMs Chitinophaga filiformis DSM 527, a genome-scale metabolic model of Chitinophaga filiformis DSM 527. It holds 10 reactions and 10 genes.
The model file names no subsystems; reactions are grouped by the subsystem or pathway that their identifiers have in BiGG, VMH, KEGG or MetaCyc, so a group may be only a fragment of its pathway.

1. Agmatine deaminase (AGMDA), EC 3.5.3.12
   Agmatine + H2O → H+ + Ammonium + N-Carbamoylputrescine  (cytosol)
   Genes: WP_089836495.1

2. N-carbamoylputrescine amidohydrolase (CBPAH)
   2 H+ + 2 H2O + N-Carbamoylputrescine → Bicarbonate + Ammonium + Putrescine  (cytosol)
   Genes: WP_089836497.1

3. Allantoinase (ALLTN), EC 3.5.2.5
   Allantoin + H2O → Allantoate + H+  (cytosol)
   Genes: WP_089828385.1 or WP_089834778.1 or WP_089835360.1

4. GLYCL 2 (GLYCL_2), EC 2.1.2.10
   CO2 + 5,10-Methylenetetrahydrofolate + NADH + Ammonium → Glycine + NAD+ + 5,6,7,8-Tetrahydrofolate  (cytosol)
   Genes: WP_089829255.1

5. Carboxylic acid dissociation (H2CO3D)
   CO2 + H2O ⇌ Carbonic acid  (cytosol)
   Genes: WP_089829570.1 or WP_089829571.1

6. Ferredoxin-nitrate reductase (NAR_syn), EC 1.7.7.2
   2 H+ + Nitrate + 2 Reduced ferredoxin → H2O + Nitrite + 2 Oxidized ferredoxin  (cytosol)
   Genes: WP_089833020.1

7. Nitric Oxide reductase (cytochrome b) periplasmic (NORZpp)
   Menaquinol 8 [cytosol] + 2 Nitric oxide [periplasm] → Menaquinone 8 [cytosol] + H2O [periplasm] + Nitrous oxide [periplasm]
   Genes: WP_089838340.1

8. Nitrite Reductase (Ubiquinole-8, periplasm) (NTRIR3pp)
   3 Ubiquinol-8 [cytosol] + 2 H+ [periplasm] + Nitrite [periplasm] → 3 Ubiquinone-8 [cytosol] + 2 H2O [periplasm] + Ammonium [periplasm]

9. Nitrite Reductase (Menaquinole-8, periplasm) (NTRIR4pp)
   3 Menaquinol 8 [cytosol] + 2 H+ [periplasm] + Nitrite [periplasm] → 3 Menaquinone 8 [cytosol] + 2 H2O [periplasm] + Ammonium [periplasm]

10. Ureidoglycolate hydrolase (UGLYCH), EC 3.5.3.19
   2 H+ + H2O + (-)-Ureidoglycolate → CO2 + Glyoxylate + 2 Ammonium  (cytosol)

Genes: WP_089836495.1, WP_089828385.1, WP_089834778.1, WP_089835360.1, WP_089836497.1, WP_089829255.1, WP_089829570.1, WP_089829571.1, WP_089833020.1, WP_089838340.1